A KEGG organism pathway
Organism: Roseomonas marmotae (Prokaryotes > Bacteria > Alphaproteobacteria > Roseomonas)
The steps and any description are KEGG's general ones. This genome's genes are matched to them by orthology.
Only part of this genome's gene assignments is listed here.

Reaction sequence 1
1) L-Glutamate => L-Glutamyl 5-phosphate. ATP + L-Glutamate <=> ADP + L-Glutamyl 5-phosphate (R00239, EC 2.7.2.11). Catalysed by glutamate 5-kinase: IAI58_16280.
2) L-Glutamyl 5-phosphate => L-Glutamate 5-semialdehyde. L-Glutamate 5-semialdehyde + Orthophosphate + NADP+ <=> L-Glutamyl 5-phosphate + NADPH + H+ (R03313, EC 1.2.1.41). Catalysed by glutamate-5-semialdehyde dehydrogenase: IAI58_16285.
3) L-Glutamate 5-semialdehyde <=> (S)-1-Pyrroline-5-carboxylate. L-Glutamate 5-semialdehyde <=> (S)-1-Pyrroline-5-carboxylate + H2O (R03314). Non-enzymatic.
4) (S)-1-Pyrroline-5-carboxylate <=> L-Proline. L-Proline + NADP+ <=> (S)-1-Pyrroline-5-carboxylate + NADPH + H+ (R01251, EC 1.5.1.2). Catalysed by pyrroline-5-carboxylate reductase: IAI58_09230.

Reaction sequence 2
1) L-Arginine => L-Ornithine. L-Arginine + H2O <=> L-Ornithine + Urea (R00551, EC 3.5.3.1). Catalysed by arginase: rocF (IAI58_21840).
2) L-Ornithine => Putrescine. L-Ornithine <=> Putrescine + CO2 (R00670, EC 4.1.1.17). Catalysed by ornithine decarboxylase: IAI58_04935.

Reaction sequence 3
1) L-Proline => (S)-1-Pyrroline-5-carboxylate. L-Proline + Quinone <=> (S)-1-Pyrroline-5-carboxylate + Hydroquinone (R01253, EC 1.5.5.2). Catalysed by RHH-type transcriptional regulator, proline utilization regulon repressor / proline dehydrogenase / delta 1-pyrroline-5-carboxylate dehydrogenase: putA (IAI58_08765).
2) (S)-1-Pyrroline-5-carboxylate <=> L-Glutamate 5-semialdehyde. L-Glutamate 5-semialdehyde <=> (S)-1-Pyrroline-5-carboxylate + H2O (R03314). Non-enzymatic.
3) L-Glutamate 5-semialdehyde => L-Glutamate. L-Glutamate 5-semialdehyde + NADP+ + H2O <=> L-Glutamate + NADPH + H+ (R13148, EC 1.2.1.88). Catalysed by RHH-type transcriptional regulator, proline utilization regulon repressor / proline dehydrogenase / delta 1-pyrroline-5-carboxylate dehydrogenase: putA.

Reaction sequence 4 (genes listed for only part of it)
1) L-Arginine => Agmatine. Reaction R00566.
2) Agmatine => Putrescine. Reaction R01157.
3) New starting compound: S-Adenosyl-L-methionine => S-Adenosylmethioninamine. S-Adenosyl-L-methionine + H+ <=> S-Adenosylmethioninamine + CO2 (R00178, EC 4.1.1.50). Catalysed by S-adenosylmethionine decarboxylase: speD (IAI58_12760).
4) S-Adenosylmethioninamine + Putrescine => Spermidine. S-Adenosylmethioninamine + Putrescine <=> 5'-Methylthioadenosine + Spermidine (R01920, EC 2.5.1.16). Catalysed by spermidine synthase: speE (IAI58_12755).

Further reactions
- N4-Acetylaminobutanal => 4-Acetamidobutanoate. N4-Acetylaminobutanal + NAD+ + H2O <=> 4-Acetamidobutanoate + NADH + H+ (R05050, EC 1.2.1.3). Catalysed by aldehyde dehydrogenase (NAD+): IAI58_10050.
- (S)-1-Pyrroline-5-carboxylate <=> L-Proline. L-Proline + NAD+ <=> (S)-1-Pyrroline-5-carboxylate + NADH + H+ (R01248, EC 1.5.1.2). Catalysed by pyrroline-5-carboxylate reductase: IAI58_09230.
- 4-Guanidinobutanamide => 4-Guanidinobutanoate. 4-Guanidinobutanamide + H2O <=> 4-Guanidinobutanoate + Ammonia (R03180, EC 3.5.1.4). Catalysed by amidase: IAI58_00920, IAI58_14305, IAI58_20230.
- 4-Aminobutyraldehyde => 4-Aminobutanoate. 4-Aminobutyraldehyde + NADP+ + H2O <=> 4-Aminobutanoate + NADPH + H+ (R01986, EC 1.2.1.3). Catalysed by aldehyde dehydrogenase (NAD+): IAI58_10050.
- 4-Aminobutyraldehyde => 4-Aminobutanoate. 4-Aminobutyraldehyde + NAD+ + H2O <=> 4-Aminobutanoate + NADH + H+ (R02549, EC 1.2.1.3). Catalysed by aldehyde dehydrogenase (NAD+): IAI58_10050.
- Creatinine <=> Creatine. Creatinine + H2O <=> Creatine (R01884, EC 3.5.2.10). Catalysed by creatinine amidohydrolase: IAI58_00515, IAI58_10330.
- N-Methylhydantoin <=> N-Carbamoylsarcosine. ATP + N-Methylhydantoin + 2 H2O <=> ADP + Orthophosphate + N-Carbamoylsarcosine (R03187, EC 3.5.2.14). Catalysed by N-methylhydantoinase A: IAI58_12175, IAI58_12220, IAI58_19955, IAI58_20645, IAI58_22035; N-methylhydantoinase B: IAI58_12170, IAI58_12215, IAI58_19960, IAI58_20640, IAI58_22040.
- L-Glutamate 5-semialdehyde => L-Glutamate. L-Glutamate 5-semialdehyde + NAD+ + H2O <=> L-Glutamate + NADH + H+ (R00245, EC 1.2.1.88). Catalysed by RHH-type transcriptional regulator, proline utilization regulon repressor / proline dehydrogenase / delta 1-pyrroline-5-carboxylate dehydrogenase: putA.
- (S)-1-Pyrroline-5-carboxylate => L-Glutamate. (S)-1-Pyrroline-5-carboxylate + NAD+ + 2 H2O <=> L-Glutamate + NADH + H+ (R00707, EC 1.2.1.88). Catalysed by RHH-type transcriptional regulator, proline utilization regulon repressor / proline dehydrogenase / delta 1-pyrroline-5-carboxylate dehydrogenase: putA.
- L-1-Pyrroline-3-hydroxy-5-carboxylate => Hydroxyproline. Hydroxyproline + NAD+ <=> L-1-Pyrroline-3-hydroxy-5-carboxylate + NADH + H+ (R03291, EC 1.5.1.2). Catalysed by pyrroline-5-carboxylate reductase: IAI58_09230.
- L-1-Pyrroline-3-hydroxy-5-carboxylate => Hydroxyproline. Hydroxyproline + NADP+ <=> L-1-Pyrroline-3-hydroxy-5-carboxylate + NADPH + H+ (R03293, EC 1.5.1.2). Catalysed by pyrroline-5-carboxylate reductase: IAI58_09230.
- L-4-Hydroxyglutamate semialdehyde => L-erythro-4-Hydroxyglutamate. L-erythro-4-Hydroxyglutamate + NADH + H+ <=> L-4-Hydroxyglutamate semialdehyde + NAD+ + H2O (R05051, EC 1.2.1.88). Catalysed by RHH-type transcriptional regulator, proline utilization regulon repressor / proline dehydrogenase / delta 1-pyrroline-5-carboxylate dehydrogenase: putA.
- L-erythro-4-Hydroxyglutamate => (4R)-4-Hydroxy-2-oxoglutarate. L-erythro-4-Hydroxyglutamate + 2-Oxoglutarate <=> (4R)-4-Hydroxy-2-oxoglutarate + L-Glutamate (R05052, EC 2.6.1.1). Catalysed by aspartate aminotransferase: IAI58_07895, IAI58_07905.
- L-erythro-4-Hydroxyglutamate => (4R)-4-Hydroxy-2-oxoglutarate. D-Aspartate + (4R)-4-Hydroxy-2-oxoglutarate <=> Oxaloacetate + L-erythro-4-Hydroxyglutamate (R05053, EC 2.6.1.21). Catalysed by D-alanine transaminase: IAI58_11200.
- L-1-Pyrroline-3-hydroxy-5-carboxylate => L-erythro-4-Hydroxyglutamate. L-1-Pyrroline-3-hydroxy-5-carboxylate + NAD+ + 2 H2O <=> L-erythro-4-Hydroxyglutamate + NADH + H+ (R04444, EC 1.2.1.88). Catalysed by RHH-type transcriptional regulator, proline utilization regulon repressor / proline dehydrogenase / delta 1-pyrroline-5-carboxylate dehydrogenase: putA.
- L-1-Pyrroline-3-hydroxy-5-carboxylate => L-erythro-4-Hydroxyglutamate. L-1-Pyrroline-3-hydroxy-5-carboxylate + NADP+ + 2 H2O <=> L-erythro-4-Hydroxyglutamate + NADPH + H+ (R04445, EC 1.2.1.88). Catalysed by RHH-type transcriptional regulator, proline utilization regulon repressor / proline dehydrogenase / delta 1-pyrroline-5-carboxylate dehydrogenase: putA.
- Peptide => L-Proline. Peptide + H2O <=> L-Proline + Peptide (R00135, EC 3.4.11.5). Catalysed by proline iminopeptidase: pip (IAI58_03460), IAI58_15700.

The pathway described above: Arginine and proline metabolism - Roseomonas marmotae
KEGG pathway rmt00330
Class: Metabolism > Amino acid metabolism

Modules complete in this genome
- Polyamine biosynthesis, arginine => ornithine => putrescine (M00134)
- Proline biosynthesis, glutamate => proline (M00015)
- Proline degradation, proline => glutamate (M00970)
